EMBL GEMs Helicobacter himalayensis YS1, a genome-scale metabolic model of Helicobacter himalayensis YS1: subsystems with one or two reactions
The model file names no subsystems; reactions are grouped by the subsystem or pathway that their identifiers have in BiGG, VMH, KEGG or MetaCyc, so a group may be only a fragment of its pathway.

PHAs Metabolism
1. 3 Hydroxyacyl ACPCoA Transacylase (3HAACOAT140)
   (R)-3-Hydroxytetradecanoyl-[acyl-carrier protein] + CoA <=> Acyl carrier protein + (R)-3-hydroxytetradecanoyl-coa  (cytosol)
2. 3R  3 Hydroxyacyl CoANADP oxidoreductase (RHACOAR140), EC 1.1.1.36
   3-Oxotetradecanoyl-CoA + H+ + NADPH <=> NADP+ + (R)-3-hydroxytetradecanoyl-coa  (cytosol)

Aminosugars metabolism
1. Phosphoacetylglucosamine mutase (ACGAMPM), EC 5.4.2.3
   N-Acetyl-D-glucosamine 6-phosphate <=> N-Acetyl-D-glucosamine 1-phosphate  (cytosol)

Fatty Acid Degradation
1. Acyl-CoA dehydrogenase (butanoyl-CoA) (ACOAD1), EC 1.3.99.2
   Crotonoyl-CoA + H+ + NADH => Butanoyl-CoA + NAD+  (cytosol)
   Genes: WP_066389448.1
2. Acyl-CoA dehydrogenase (hexanoyl-CoA) (ACOAD2), EC 1.3.1.44
   H+ + Trans-Hex-2-enoyl-CoA + NADH => Hexanoyl-CoA (n-C6:0CoA) + NAD+  (cytosol)
   Genes: WP_066389448.1

Thiamine metabolism
1. 4 amino 5 hydroxymethyl 2 methylpyrimidine synthetase (AHMMPS)
   5-amino-1-(5-phospho-D-ribosyl)imidazole + 2 H+ => 4-Amino-5-hydroxymethyl-2-methylpyrimidine + Glycolaldehyde + Phosphate  (cytosol)
   Genes: WP_066389023.1

IMP Biosynthesis
1. Phosphoribosylaminoimidazole carboxylase (AIRCr), EC 4.1.1.21
   5-amino-1-(5-phospho-D-ribosyl)imidazole + CO2 <=> 5-amino-1-(5-phospho-D-ribosyl)imidazole-4-carboxylate + H+  (cytosol)
   Genes: WP_066389122.1

Phenylalanine, tyrosine and tryptophan biosynthesis
1. Anthranilate synthase 2 (ANS2), EC 4.1.3.27
   Chorismate + Ammonium => Anthranilate + H+ + H2O + Pyruvate  (cytosol)
   Genes: WP_066388450.1 and WP_066388452.1

ROS Detoxification
1. CCP, EC 1.11.1.5
   2 H+ + Hydrogen peroxide + 2 Ferrocytochrome c-553 => 2 H2O + 2 Ferricytochrome c-553  (cytosol)
   Genes: WP_066386553.1

Glycerolipid Synthesis
1. CDAPPA HP (CDAPPA_HP), EC 3.6.1.26
   H2O + CDP-Diacylglycerol Hp specific => CMP + 2 H+ + Phosphatidic acid Hp specific  (cytosol)
2. DASYN HP (DASYN_HP), EC 2.7.7.41
   CTP + H+ + Phosphatidic acid Hp specific <=> Diphosphate + CDP-Diacylglycerol Hp specific  (cytosol)
   Genes: WP_066388971.1

Nucleotide Metabolism
1. CMP deaminase (CMPDAi), EC 3.5.4.12
   CMP + H+ + H2O => Ammonium + UMP  (cytosol)
2. CTP synthase  NH3 (CTPS1), EC 6.3.4.2
   ATP + Ammonium + UTP => ADP + CTP + 2 H+ + Phosphate  (cytosol)
   Genes: WP_066387208.1

Membrane bioenergetics
1. Menaquinol oxidase  71 protons (CYTB_B2)
   2 H+ [cytosol] + 0.5 O2 [cytosol] + Menaquinol 7 [cytosol] => H2O [cytosol] + 2 H+ [extracellular space] + Menaquinone 7 [cytosol]
2. NADH dehydrogenase  Menaquinone 7  no proton (NADH4)
   H+ + NADH + Menaquinone 7 => NAD+ + Menaquinol 7  (cytosol)
   Genes: WP_066387764.1

Pyrimidine metabolism
1. DCTP deaminase (DCTPD2), EC 3.5.4.13
   CTP + H+ + H2O => Ammonium + UTP  (cytosol)
   Genes: WP_066389224.1

UTP/CTP de novo Synthesis
1. DHORD3, EC 1.3.3.1
   (S)-Dihydroorotate + Menaquinone 6 <=> Orotate + Menaquinol 6  (cytosol)
   Genes: WP_082807827.1

Fructose and mannose metabolism
1. D Fructose 1 phosphate D glyceraldehyde 3 phosphate lyase (FBA2), EC 4.1.2.13
   D-Fructose 1-phosphate <=> Dihydroxyacetone phosphate + D-Glyceraldehyde  (cytosol)
   Genes: WP_066388569.1
2. Mannose 1 phosphate guanylyltransferase (MAN1PT), EC 2.7.7.13
   GTP + H+ + D-Mannose 1-phosphate => GDP-D-mannose + Diphosphate  (cytosol)
   Genes: WP_066389156.1 or WP_082807972.1

Methane metabolism
1. Formate dehydrogenase (FDH), EC 1.2.1.2
   Formate + NAD+ => CO2 + NADH  (cytosol)
   Genes: WP_082807881.1 and WP_082807883.1

Wood Ljungadhl Pathway
1. Formate Dehydrogenase(Ferredoxin dependent) (FDH7)
   CO2 + H+ + Ferredoxin (reduced form 4:2) => Formate + Ferredoxin (oxidized form 4:2)  (cytosol)
   Genes: WP_082807883.1

TCA cycle
1. FRD5, EC 1.3.99.1
   Fumarate + Menaquinol 6 => Succinate + Menaquinone 6  (cytosol)
   Genes: WP_066388526.1 and WP_066388532.1 and WP_066388533.1
2. Pyruvate carboxylase (PC), EC 6.4.1.1
   ATP + Bicarbonate + Pyruvate => ADP + H+ + Oxaloacetate + Phosphate  (cytosol)
   Genes: WP_066387788.1

Glyoxylate Metabolism
1. Glyoxalate carboligase (GLXCL), EC 4.1.1.47
   2 Glyoxylate + H+ => 2-Hydroxy-3-oxopropanoate + CO2  (cytosol)

Glyoxylate and dicarboxylate metabolism
1. Glycolate oxidase (GLYCTO1), EC 1.1.3.15
   Glycolate + O2 => Glyoxylate + Hydrogen peroxide  (cytosol)
   Genes: WP_066389485.1
2. Glyoxylate oxidase (GLXO1)
   Glyoxylate + H2O + NAD+ => 2 H+ + NADH + Oxalate  (cytosol)

Putative Transporters
1. 3-hydroxycinnamic acid transport via proton symport, reversible (HCINNMt2r)
   3-hydroxycinnamic acid [extracellular space] + H+ [extracellular space] <=> 3-hydroxycinnamic acid [cytosol] + H+ [cytosol]

Butanoate metabolism
1. HCO3 equilibration reaction (HCO3E), EC 4.2.1.1
   CO2 + H2O <=> H+ + Bicarbonate  (cytosol)
   Genes: WP_066388949.1 (can also be spontaneous)

Central Metabolism
1. Inositol 2-dehydrogenase (INS2D), EC 1.1.1.18
   Myo-Inositol + NAD+ => H+ + NADH + 2-Inosose  (cytosol)
   Genes: WP_066389288.1

Carbohydrates and related molecules
1. Inositol catabolic reactions  lumped (INSCR)
   ATP + 2-Inosose => ADP + Dihydroxyacetone phosphate + 2 H+ + Malonate semialdehyde  (cytosol)

Polyprenyl Metabolism
1. 2C-methyl-D-erythritol 2,4 cyclodiphosphate dehydratase (MECDPDH)
   2-C-methyl-D-erythritol 2,4-cyclodiphosphate + H+ => 1-hydroxy-2-methyl-2-(E)-butenyl 4-diphosphate + H2O  (cytosol)
   Genes: WP_066389045.1

Inositol phosphate metabolism
1. Myo Inositol 1 phosphate synthase (MI1PS), EC 5.5.1.4
   D-Glucose 6-phosphate => 1D-myo-Inositol 1-phosphate  (cytosol)

Biomass and maintenance functions
1. Nucleoside-triphosphatase (ATP) (NTP1), EC 3.6.4.9
   ATP + H2O => ADP + H+ + Phosphate  (cytosol)
   Genes: WP_066386724.1 or WP_066386840.1
2. ATP maintenance requirement (ATPM), EC 3.6.1.15, 3.6.1.3, 3.6.1.5
   ATP + H2O => ADP + H+ + Phosphate  (cytosol)
   Genes: none (spontaneous)

Nitrite metabolism
1. NTRARz
   Nitrate + Reduced thioredoxin => H2O + Nitrite + Oxidized thioredoxin  (cytosol)
   Genes: WP_066388592.1

Aromatic Acid Breakdown
1. Phenylacetic acid transport via outer membrane porin (PACt1)
   Phenylacetic acid [extracellular space] <=> Phenylacetic acid [periplasm]

Glycolysis
1. PDH2
   CoA + FMN + H+ + Pyruvate => Acetyl-CoA + CO2 + Reduced FMN  (cytosol)
   Genes: WP_066388935.1 and WP_066388936.1 and WP_066388937.1 and WP_066388938.1

Anaplerotic Reactions
1. Inorganic diphosphatase (PPA), EC 3.6.1.1
   H2O + Diphosphate => H+ + 2 Phosphate  (cytosol)
   Genes: WP_066386615.1 or WP_066388158.1
2. Inorganic triphosphatase (PPA2), EC 3.6.1.25
   H2O + Inorganic triphosphate => H+ + Phosphate + Diphosphate  (cytosol)
   Genes: WP_066386615.1

Respiration
1. Polyphosphate kinase (PPK2r)
   ATP + Diphosphate => ADP + Inorganic triphosphate  (cytosol)
   Genes: WP_066388921.1 or WP_066389299.1
2. Polyphosphate kinase (PPKr)
   ATP + Phosphate => ADP + Diphosphate  (cytosol)
   Genes: WP_066389299.1

Nucleotides and nucleic acids
1. Phosphoribosylformylglycinamidine synthase (PRFGS_1), EC 6.3.5.3
   ATP + N2-Formyl-N1-(5-phospho-D-ribosyl)glycinamide + L-Glutamine + H2O => ADP + 2-(Formamido)-N1-(5-phospho-D-ribosyl)acetamidine + L-Glutamate + 2 H+ + Phosphate  (cytosol)
   Genes: WP_066388809.1 and WP_066388967.1 and WP_082807906.1
2. Phosphoribosylaminoimidazole synthetase (PRAIS_1), EC 6.3.3.1
   ATP + 2-(Formamido)-N1-(5-phospho-D-ribosyl)acetamidine => ADP + 5-amino-1-(5-phospho-D-ribosyl)imidazole + H+ + Phosphate  (cytosol)
   Genes: WP_066387234.1

Glycogen and sucrose metabolism
1. Sucrose phosphate synthase (SPS), EC 2.4.1.14
   D-Fructose 6-phosphate + UDPglucose => H+ + Sucrose 6-phosphate + UDP  (cytosol)
   Genes: WP_082807869.1

Alanine, aspartate and glutamate metabolism
1. Serine-pyruvate aminotransferase (SPTc), EC 2.6.1.51
   Pyruvate + L-Serine <=> L-Alanine + Hydroxypyruvate  (cytosol)

Oxidoreduction of electron transfer metabolites
1. Succinyl-coA reductase (NADPH) (SSCOARy), EC 1.2.1.76
   H+ + NADPH + Succinyl-CoA <=> CoA + NADP+ + Succinic semialdehyde  (cytosol)

FUM transport
1. Succinate:fumarate antiporter (SUCFUMt)
   Succinate [cytosol] + Fumarate [extracellular space] <=> Fumarate [cytosol] + Succinate [extracellular space]

Glycine, serine, alanine, and threonine metabolism
1. L-allo-Threonine Aldolase (THRA2i), EC 4.1.2.5
   L-Allo-threonine => Acetaldehyde + Glycine  (cytosol)

Nucleotide interconversion
1. TMDSf, EC 2.1.1.45
   DUMP + Reduced FMN + 5,10-Methylenetetrahydrofolate => DTMP + FMN + 5,6,7,8-Tetrahydrofolate  (cytosol)
   Genes: WP_066389437.1

Aminosugar metabolism
1. UDP-N-acetyl-D-glucosamine 2-epimerase (Hydrolysis) (UAG2EMA), EC 5.1.3.7
   H2O + UDP-N-acetyl-D-glucosamine => N-Acetyl-D-mannosamine + H+ + UDP  (cytosol)
   Genes: WP_066388820.1